A KEGG organism pathway
Organism: Roseibium algicola (Prokaryotes > Bacteria > Alphaproteobacteria > Roseibium)
The steps and any description are KEGG's general ones. This genome's genes are matched to them by orthology.

Reaction sequence 1:
1. Tetrahydrofolate <=> 5,10-Methylenetetrahydrofolate. 5,10-Methylenetetrahydrofolate + Glycine + H2O <=> Tetrahydrofolate + L-Serine (R00945, EC 2.1.2.1). Catalysed by glycine hydroxymethyltransferase: glyA (B0E33_01805), B0E33_05040.
2. 5,10-Methylenetetrahydrofolate <=> 5,10-Methenyltetrahydrofolate. 5,10-Methylenetetrahydrofolate + NADP+ <=> 5,10-Methenyltetrahydrofolate + NADPH (R01220, EC 1.5.1.5). Catalysed by methylenetetrahydrofolate dehydrogenase (NADP+) / methenyltetrahydrofolate cyclohydrolase: B0E33_28020.
3. 5,10-Methenyltetrahydrofolate <=> 10-Formyltetrahydrofolate. 5,10-Methenyltetrahydrofolate + H2O <=> 10-Formyltetrahydrofolate + H+ (R01655, EC 3.5.4.9). Catalysed by methylenetetrahydrofolate dehydrogenase (NADP+) / methenyltetrahydrofolate cyclohydrolase: B0E33_28020.
4. 10-Formyltetrahydrofolate <=> Tetrahydrofolate. Tetrahydrofolate + Formate + ATP <=> ADP + Orthophosphate + 10-Formyltetrahydrofolate (R00943, EC 6.3.4.3). Catalysed by formate--tetrahydrofolate ligase: B0E33_01140.

Reaction sequence 2:
1. Choline => Betaine aldehyde. Choline + Acceptor <=> Betaine aldehyde + Reduced acceptor (R01025, EC 1.1.99.1). Catalysed by choline dehydrogenase: B0E33_07345.
2. Betaine aldehyde => Betaine. Betaine aldehyde + NAD+ + H2O <=> Betaine + NADH + 2 H+ (R02565, EC 1.2.1.8). Catalysed by betaine-aldehyde dehydrogenase: B0E33_07340. Alternatively: Betaine aldehyde + NADP+ + H2O <=> Betaine + NADPH + 2 H+ (R02566, EC 1.2.1.8). Catalysed by betaine-aldehyde dehydrogenase: B0E33_07340.

Reaction sequence 3 (genes listed for only part of it):
1. L-Methionine => S-Adenosyl-L-methionine. Orthophosphate + Diphosphate + S-Adenosyl-L-methionine <=> ATP + L-Methionine + H2O (R00177, EC 2.5.1.6). Catalysed by S-adenosylmethionine synthetase: B0E33_09555, B0E33_20170.
2. S-Adenosyl-L-methionine => S-Adenosyl-L-homocysteine. Reaction R04858. No gene is listed for this step.
3. S-Adenosyl-L-homocysteine => L-Homocysteine. S-Adenosyl-L-homocysteine + H2O <=> Adenosine + L-Homocysteine (R00192, EC 3.13.2.1). Catalysed by adenosylhomocysteinase: B0E33_08885, B0E33_09140.
4. L-Serine + L-Homocysteine => L-Cystathionine. Reaction R01290. No gene is listed for this step.

Further reactions:
N,N-Dimethylglycine => Sarcosine. N,N-Dimethylglycine + Tetrahydrofolate + Electron-transferring flavoprotein <=> Sarcosine + 5,10-Methylenetetrahydrofolate + Reduced electron-transferring flavoprotein (R01565, EC 1.5.8.4). Catalysed by dimethylglycine dehydrogenase: B0E33_16735.
5-Methyltetrahydrofolate <=> Tetrahydrofolate. 5-Methyltetrahydrofolate + L-Homocysteine <=> Tetrahydrofolate + L-Methionine (R00946, EC 2.1.1.13). Catalysed by 5-methyltetrahydrofolate--homocysteine methyltransferase: B0E33_01175, B0E33_23295, B0E33_27970.
Tetrahydrofolate <=> 5,10-Methylenetetrahydrofolate. [Protein]-S8-aminomethyldihydrolipoyllysine + Tetrahydrofolate <=> Dihydrolipoylprotein + 5,10-Methylenetetrahydrofolate + Ammonia (R04125, EC 2.1.2.10). Catalysed by glycine cleavage system T protein (aminomethyltransferase): B0E33_06315.
5,10-Methylenetetrahydrofolate <=> Dihydrofolate. dUMP + 5,10-Methylenetetrahydrofolate <=> Dihydrofolate + dTMP (R02101, EC 2.1.1.45). Catalysed by thymidylate synthase: B0E33_21360.
Dihydrofolate <=> Tetrahydrofolate. Tetrahydrofolate + NAD+ <=> Dihydrofolate + NADH + H+ (R00936, EC 1.5.1.3). Catalysed by dihydrofolate reductase: B0E33_21390.
Dihydrofolate <=> Tetrahydrofolate. Tetrahydrofolate + NADP+ <=> Dihydrofolate + NADPH + H+ (R00939, EC 1.5.1.3). Catalysed by dihydrofolate reductase: B0E33_21390.
5,10-Methylenetetrahydrofolate => 5-Methyltetrahydrofolate. 5-Methyltetrahydrofolate + NAD+ <=> 5,10-Methylenetetrahydrofolate + NADH + H+ (R07168, EC 1.5.1.54). Catalysed by methylenetetrahydrofolate reductase (NADH): B0E33_01170, B0E33_23285.
5,10-Methenyltetrahydrofolate => Folinic acid. Folinic acid <=> 5,10-Methenyltetrahydrofolate + H2O (R02300, EC 2.1.2.10). Catalysed by glycine cleavage system T protein (aminomethyltransferase): B0E33_06315.
Folinic acid => 5,10-Methenyltetrahydrofolate. ATP + Folinic acid + H+ <=> ADP + Orthophosphate + 5,10-Methenyltetrahydrofolate (R02301, EC 6.3.3.2). Catalysed by 5-formyltetrahydrofolate cyclo-ligase: B0E33_03060, B0E33_16370.
5,10-Methenyltetrahydrofolate => Tetrahydrofolate. 5'-Phosphoribosylglycinamide + 5,10-Methenyltetrahydrofolate + H2O <=> 5'-Phosphoribosyl-N-formylglycinamide + Tetrahydrofolate (R04326, EC 2.1.2.2). Catalysed by phosphoribosylglycinamide formyltransferase 1: B0E33_00405.
10-Formyltetrahydrofolate => Tetrahydrofolate. 10-Formyltetrahydrofolate + H2O <=> Formate + Tetrahydrofolate (R00944, EC 3.5.1.10). Catalysed by formyltetrahydrofolate deformylase: B0E33_11575.
10-Formyltetrahydrofolate <=> Tetrahydrofolate. 10-Formyltetrahydrofolate + 5'-Phosphoribosylglycinamide <=> Tetrahydrofolate + 5'-Phosphoribosyl-N-formylglycinamide (R04325, EC 2.1.2.2). Catalysed by phosphoribosylglycinamide formyltransferase 1: B0E33_00405.
10-Formyltetrahydrofolate <=> Tetrahydrofolate. 10-Formyltetrahydrofolate + 1-(5'-Phosphoribosyl)-5-amino-4-imidazolecarboxamide <=> Tetrahydrofolate + 1-(5'-Phosphoribosyl)-5-formamido-4-imidazolecarboxamide (R04560, EC 2.1.2.3). Catalysed by phosphoribosylaminoimidazolecarboxamide formyltransferase / IMP cyclohydrolase: B0E33_12830.
Folate => Tetrahydrofolate. Tetrahydrofolate + 2 NAD+ <=> Folate + 2 NADH + 2 H+ (R00937, EC 1.5.1.3). Catalysed by dihydrofolate reductase: B0E33_21390.
Folate => Tetrahydrofolate. Tetrahydrofolate + 2 NADP+ <=> Folate + 2 NADPH + 2 H+ (R00940, EC 1.5.1.3). Catalysed by dihydrofolate reductase: B0E33_21390.
Folate <=> Dihydrofolate. Dihydrofolate + NAD+ <=> Folate + NADH + H+ (R02235, EC 1.5.1.3). Catalysed by dihydrofolate reductase: B0E33_21390.
Folate <=> Dihydrofolate. Dihydrofolate + NADP+ <=> Folate + NADPH + H+ (R02236, EC 1.5.1.3). Catalysed by dihydrofolate reductase: B0E33_21390.

Other genes on the map:
B0E33_06300: glycine dehydrogenase (aminomethyl-transferring) [K00282; EC 1.4.4.2]
B0E33_06295: glycine dehydrogenase (aminomethyl-transferring) [K00283; EC 1.4.4.2]
B0E33_09030: dihydrolipoyl dehydrogenase [K00382; EC 1.8.1.4]
B0E33_26200: dihydrolipoyl dehydrogenase [K00382; EC 1.8.1.4]
B0E33_06310: glycine cleavage system protein H [K02437]

This pathway is One carbon pool by folate - Roseibium algicola.
KEGG pathway lagg00670
Class: Metabolism > Metabolism of cofactors and vitamins

Modules complete in this genome:
Tetrahydrofolate biosynthesis, GTP => THF (M00126)
C1-unit interconversion, prokaryotes (M00140)
Betaine biosynthesis, choline => betaine (M00555)
Glycine cleavage system (M00621)
